Lipopolysaccharide biosynthesis in Flavobacterium beibuense F44-8

Class: Bacterial outer membrane biogenesis. Proteins placed by automatic annotation (unreviewed entries).

Member: 3-deoxy-8-phosphooctulonate synthase (EC 2.5.1.55). Genes: Q763_08090 (A0A0A2LQT3)
  D-arabinose 5-phosphate + phosphoenolpyruvate + H2O = 3-deoxy-alpha-D-manno-2-octulosonate-8-phosphate + phosphate [RHEA:14053]
